L-arginine degradation via AST pathway in Paraburkholderia panacisoli

Class: Amino-acid degradation. Proteins placed by automatic annotation (unreviewed entries).

Sub-pathway: L-glutamate and succinate from L-arginine
Step 2 of 5: N-succinylarginine dihydrolase (EC 3.5.3.23). Genes: astB (FVF58_26505, A0A5B0GUI8)
  N(2)-succinyl-L-arginine + 2 H2O + 2 H(+) = N(2)-succinyl-L-ornithine + 2 NH4(+) + CO2 [RHEA:19533]
Step 4 of 5: succinylglutamate-semialdehyde dehydrogenase (EC 1.2.1.71). Genes: astD (FVF58_26500, A0A5B0GUI1)
  N-succinyl-L-glutamate 5-semialdehyde + NAD(+) + H2O = N-succinyl-L-glutamate + NADH + 2 H(+) [RHEA:10812]
Step 5 of 5: succinylglutamate desuccinylase (EC 3.5.1.96). Genes: astE (FVF58_26510, A0A5B0GUP7)
  N-succinyl-L-glutamate + H2O = L-glutamate + succinate [RHEA:15169]
